# Protein homeostasis > protein quality control > mitochondrial Hsp70 chaperone system

Organism: Tripterygium wilfordii
Source: MapMan bin assignment (PLAZA 5.0)

Protein homeostasis > protein quality control > mitochondrial Hsp70 chaperone system > chaperone (mtHsc70) (3):
TWI14G0191 TWI59G0217 TWI74G0374

Protein homeostasis > protein quality control > mitochondrial Hsp70 chaperone system > co-chaperone (Hsp40) (4):
TWI36G0447 TWI36G1431 TWI53G1193 TWI73G1149

Protein homeostasis > protein quality control > mitochondrial Hsp70 chaperone system > nucleotide exchange factor (MGE) (2):
TWI38G0452, TWI39G1144

Identifier: 19.1.3
Parent bin: Protein homeostasis > protein quality control
Child terms with annotated genes: Protein homeostasis > protein quality control > mitochondrial Hsp70 chaperone system > chaperone (mtHsc70) (3); Protein homeostasis > protein quality control > mitochondrial Hsp70 chaperone system > co-chaperone (Hsp40) (4); Protein homeostasis > protein quality control > mitochondrial Hsp70 chaperone system > nucleotide exchange factor (MGE) (2)
